Organism: Rhinoptilus africanus. Proteins placed by automatic annotation (unreviewed entries).

Member: adrenodoxin-NADP(+) reductase (EC 1.18.1.6). Genes: Fdxr (RHIAFR_R12093, A0A7L1IH84)
  2 reduced [adrenodoxin] + NADP(+) + H(+) = 2 oxidized [adrenodoxin] + NADPH [RHEA:42312]
Member: galactosylceramidase (EC 3.2.1.46); glucosylceramidase (EC 3.2.1.45). Genes: Gba_1 (RHIAFR_R12605, A0A7L1IQR1)
  beta-D-glucosyl-N-(9Z-octadecenoyl)-sphing-4E-enine + cholesterol = N-(9Z-octadecenoyl)-sphing-4-enine + cholesteryl 3-beta-D-glucoside [RHEA:58324]
  cholesteryl 3-beta-D-glucoside + H2O = cholesterol + D-glucose [RHEA:11956]
  a beta-D-glucosyl-(1<->1')-N-acylsphing-4-enine + cholesterol = cholesteryl 3-beta-D-glucoside + an N-acylsphing-4-enine [RHEA:58264]
  a beta-D-galactosyl-(1<->1')-N-acylsphing-4-enine + H2O = D-galactose + an N-acylsphing-4-enine [RHEA:14297]
  a beta-D-glucosyl-(1<->1')-N-acylsphing-4-enine + H2O = an N-acylsphing-4-enine + D-glucose [RHEA:13269]
  1-(beta-D-galactosyl)-N-dodecanoylsphing-4-enine + cholesterol = cholesteryl 3-beta-D-galactoside + N-dodecanoylsphing-4-enine [RHEA:70255]
  a beta-D-galactosyl-(1<->1')-N-acylsphing-4-enine + cholesterol = cholesteryl 3-beta-D-galactoside + an N-acylsphing-4-enine [RHEA:70235]
  beta-D-xylosyl-(1<->1')-N-(9Z-octadecenoyl)-sphing-4-enine + cholesterol = cholesteryl 3-beta-D-xyloside + N-(9Z-octadecenoyl)-sphing-4-enine [RHEA:70251]
  beta-D-glucosyl-(1<->1)-N-octadecanoylsphing-4-enine + cholesterol = cholesteryl 3-beta-D-glucoside + N-octadecanoylsphing-4-enine [RHEA:70311]
  beta-D-glucosyl-N-dodecanoylsphing-4-enine + cholesterol = N-dodecanoylsphing-4-enine + cholesteryl 3-beta-D-glucoside [RHEA:70307]
  a beta-D-xylosyl-(1<->1')-N-acylsphing-4-enine + cholesterol = cholesteryl 3-beta-D-xyloside + an N-acylsphing-4-enine [RHEA:70239]
  beta-D-glucosyl-N-octanoylsphing-4E-enine + cholesterol = N-octanoylsphing-4-enine + cholesteryl 3-beta-D-glucoside [RHEA:70303]
  beta-D-glucosyl-(1<->1')-N-(15Z-tetracosenoyl)-sphing-4-enine + cholesterol = N-(15Z-tetracosenoyl)-sphing-4-enine + cholesteryl 3-beta-D-glucoside [RHEA:70315]
Member: galactosylceramidase (EC 3.2.1.46); glucosylceramidase (EC 3.2.1.45). Genes: Gba_0 (RHIAFR_R07077, A0A7L1IB01)
  beta-D-glucosyl-N-(9Z-octadecenoyl)-sphing-4E-enine + cholesterol = N-(9Z-octadecenoyl)-sphing-4-enine + cholesteryl 3-beta-D-glucoside [RHEA:58324]
  1-(beta-D-galactosyl)-N-dodecanoylsphing-4-enine + cholesterol = cholesteryl 3-beta-D-galactoside + N-dodecanoylsphing-4-enine [RHEA:70255]
  a beta-D-glucosyl-(1<->1')-N-acylsphing-4-enine + cholesterol = cholesteryl 3-beta-D-glucoside + an N-acylsphing-4-enine [RHEA:58264]
  a beta-D-galactosyl-(1<->1')-N-acylsphing-4-enine + H2O = D-galactose + an N-acylsphing-4-enine [RHEA:14297]
  a beta-D-galactosyl-(1<->1')-N-acylsphing-4-enine + cholesterol = cholesteryl 3-beta-D-galactoside + an N-acylsphing-4-enine [RHEA:70235]
  cholesteryl 3-beta-D-glucoside + H2O = cholesterol + D-glucose [RHEA:11956]
  a beta-D-glucosyl-(1<->1')-N-acylsphing-4-enine + H2O = an N-acylsphing-4-enine + D-glucose [RHEA:13269]
  beta-D-glucosyl-(1<->1)-N-octadecanoylsphing-4-enine + cholesterol = cholesteryl 3-beta-D-glucoside + N-octadecanoylsphing-4-enine [RHEA:70311]
  beta-D-glucosyl-N-dodecanoylsphing-4-enine + cholesterol = N-dodecanoylsphing-4-enine + cholesteryl 3-beta-D-glucoside [RHEA:70307]
  beta-D-xylosyl-(1<->1')-N-(9Z-octadecenoyl)-sphing-4-enine + cholesterol = cholesteryl 3-beta-D-xyloside + N-(9Z-octadecenoyl)-sphing-4-enine [RHEA:70251]
  beta-D-glucosyl-N-octanoylsphing-4E-enine + cholesterol = N-octanoylsphing-4-enine + cholesteryl 3-beta-D-glucoside [RHEA:70303]
  beta-D-glucosyl-(1<->1')-N-(15Z-tetracosenoyl)-sphing-4-enine + cholesterol = N-(15Z-tetracosenoyl)-sphing-4-enine + cholesteryl 3-beta-D-glucoside [RHEA:70315]
  a beta-D-xylosyl-(1<->1')-N-acylsphing-4-enine + cholesterol = cholesteryl 3-beta-D-xyloside + an N-acylsphing-4-enine [RHEA:70239]
Member: galactosylceramidase (EC 3.2.1.46); glucosylceramidase (EC 3.2.1.45). Genes: Gba_3 (RHIAFR_R09539, A0A7L1ISY6)
  a beta-D-galactosyl-(1<->1')-N-acylsphing-4-enine + cholesterol = cholesteryl 3-beta-D-galactoside + an N-acylsphing-4-enine [RHEA:70235]
  cholesteryl 3-beta-D-glucoside + H2O = cholesterol + D-glucose [RHEA:11956]
  a beta-D-galactosyl-(1<->1')-N-acylsphing-4-enine + H2O = D-galactose + an N-acylsphing-4-enine [RHEA:14297]
  a beta-D-glucosyl-(1<->1')-N-acylsphing-4-enine + cholesterol = cholesteryl 3-beta-D-glucoside + an N-acylsphing-4-enine [RHEA:58264]
  a beta-D-glucosyl-(1<->1')-N-acylsphing-4-enine + H2O = an N-acylsphing-4-enine + D-glucose [RHEA:13269]
  beta-D-glucosyl-N-(9Z-octadecenoyl)-sphing-4E-enine + cholesterol = N-(9Z-octadecenoyl)-sphing-4-enine + cholesteryl 3-beta-D-glucoside [RHEA:58324]
  1-(beta-D-galactosyl)-N-dodecanoylsphing-4-enine + cholesterol = cholesteryl 3-beta-D-galactoside + N-dodecanoylsphing-4-enine [RHEA:70255]
  a beta-D-xylosyl-(1<->1')-N-acylsphing-4-enine + cholesterol = cholesteryl 3-beta-D-xyloside + an N-acylsphing-4-enine [RHEA:70239]
  beta-D-glucosyl-N-octanoylsphing-4E-enine + cholesterol = N-octanoylsphing-4-enine + cholesteryl 3-beta-D-glucoside [RHEA:70303]
  beta-D-glucosyl-(1<->1')-N-(15Z-tetracosenoyl)-sphing-4-enine + cholesterol = N-(15Z-tetracosenoyl)-sphing-4-enine + cholesteryl 3-beta-D-glucoside [RHEA:70315]
  beta-D-glucosyl-N-dodecanoylsphing-4-enine + cholesterol = N-dodecanoylsphing-4-enine + cholesteryl 3-beta-D-glucoside [RHEA:70307]
  beta-D-glucosyl-(1<->1)-N-octadecanoylsphing-4-enine + cholesterol = cholesteryl 3-beta-D-glucoside + N-octadecanoylsphing-4-enine [RHEA:70311]
  beta-D-xylosyl-(1<->1')-N-(9Z-octadecenoyl)-sphing-4-enine + cholesterol = cholesteryl 3-beta-D-xyloside + N-(9Z-octadecenoyl)-sphing-4-enine [RHEA:70251]
Member: galactosylceramidase (EC 3.2.1.46); glucosylceramidase (EC 3.2.1.45). Genes: Gba_4 (RHIAFR_R02793, A0A7L1JCW4)
  a beta-D-galactosyl-(1<->1')-N-acylsphing-4-enine + cholesterol = cholesteryl 3-beta-D-galactoside + an N-acylsphing-4-enine [RHEA:70235]
  beta-D-glucosyl-N-(9Z-octadecenoyl)-sphing-4E-enine + cholesterol = N-(9Z-octadecenoyl)-sphing-4-enine + cholesteryl 3-beta-D-glucoside [RHEA:58324]
  1-(beta-D-galactosyl)-N-dodecanoylsphing-4-enine + cholesterol = cholesteryl 3-beta-D-galactoside + N-dodecanoylsphing-4-enine [RHEA:70255]
  a beta-D-galactosyl-(1<->1')-N-acylsphing-4-enine + H2O = D-galactose + an N-acylsphing-4-enine [RHEA:14297]
  a beta-D-glucosyl-(1<->1')-N-acylsphing-4-enine + cholesterol = cholesteryl 3-beta-D-glucoside + an N-acylsphing-4-enine [RHEA:58264]
  a beta-D-glucosyl-(1<->1')-N-acylsphing-4-enine + H2O = an N-acylsphing-4-enine + D-glucose [RHEA:13269]
  cholesteryl 3-beta-D-glucoside + H2O = cholesterol + D-glucose [RHEA:11956]
  beta-D-glucosyl-(1<->1)-N-octadecanoylsphing-4-enine + cholesterol = cholesteryl 3-beta-D-glucoside + N-octadecanoylsphing-4-enine [RHEA:70311]
  beta-D-xylosyl-(1<->1')-N-(9Z-octadecenoyl)-sphing-4-enine + cholesterol = cholesteryl 3-beta-D-xyloside + N-(9Z-octadecenoyl)-sphing-4-enine [RHEA:70251]
  beta-D-glucosyl-N-octanoylsphing-4E-enine + cholesterol = N-octanoylsphing-4-enine + cholesteryl 3-beta-D-glucoside [RHEA:70303]
  beta-D-glucosyl-(1<->1')-N-(15Z-tetracosenoyl)-sphing-4-enine + cholesterol = N-(15Z-tetracosenoyl)-sphing-4-enine + cholesteryl 3-beta-D-glucoside [RHEA:70315]
  a beta-D-xylosyl-(1<->1')-N-acylsphing-4-enine + cholesterol = cholesteryl 3-beta-D-xyloside + an N-acylsphing-4-enine [RHEA:70239]
  beta-D-glucosyl-N-dodecanoylsphing-4-enine + cholesterol = N-dodecanoylsphing-4-enine + cholesteryl 3-beta-D-glucoside [RHEA:70307]
Member: glucosylceramidase (EC 3.2.1.45); galactosylceramidase (EC 3.2.1.46). Genes: Gba_2 (RHIAFR_R09538, A0A7L1ISV9)
  1-(beta-D-galactosyl)-N-dodecanoylsphing-4-enine + cholesterol = cholesteryl 3-beta-D-galactoside + N-dodecanoylsphing-4-enine [RHEA:70255]
  a beta-D-glucosyl-(1<->1')-N-acylsphing-4-enine + H2O = an N-acylsphing-4-enine + D-glucose [RHEA:13269]
  a beta-D-glucosyl-(1<->1')-N-acylsphing-4-enine + cholesterol = cholesteryl 3-beta-D-glucoside + an N-acylsphing-4-enine [RHEA:58264]
  a beta-D-galactosyl-(1<->1')-N-acylsphing-4-enine + H2O = D-galactose + an N-acylsphing-4-enine [RHEA:14297]
  beta-D-glucosyl-N-(9Z-octadecenoyl)-sphing-4E-enine + cholesterol = N-(9Z-octadecenoyl)-sphing-4-enine + cholesteryl 3-beta-D-glucoside [RHEA:58324]
  a beta-D-galactosyl-(1<->1')-N-acylsphing-4-enine + cholesterol = cholesteryl 3-beta-D-galactoside + an N-acylsphing-4-enine [RHEA:70235]
  cholesteryl 3-beta-D-glucoside + H2O = cholesterol + D-glucose [RHEA:11956]
  beta-D-xylosyl-(1<->1')-N-(9Z-octadecenoyl)-sphing-4-enine + cholesterol = cholesteryl 3-beta-D-xyloside + N-(9Z-octadecenoyl)-sphing-4-enine [RHEA:70251]
  beta-D-glucosyl-(1<->1)-N-octadecanoylsphing-4-enine + cholesterol = cholesteryl 3-beta-D-glucoside + N-octadecanoylsphing-4-enine [RHEA:70311]
  beta-D-glucosyl-N-octanoylsphing-4E-enine + cholesterol = N-octanoylsphing-4-enine + cholesteryl 3-beta-D-glucoside [RHEA:70303]
  beta-D-glucosyl-(1<->1')-N-(15Z-tetracosenoyl)-sphing-4-enine + cholesterol = N-(15Z-tetracosenoyl)-sphing-4-enine + cholesteryl 3-beta-D-glucoside [RHEA:70315]
  a beta-D-xylosyl-(1<->1')-N-acylsphing-4-enine + cholesterol = cholesteryl 3-beta-D-xyloside + an N-acylsphing-4-enine [RHEA:70239]
  beta-D-glucosyl-N-dodecanoylsphing-4-enine + cholesterol = N-dodecanoylsphing-4-enine + cholesteryl 3-beta-D-glucoside [RHEA:70307]
Other members. Genes: Star (RHIAFR_R01772, A0A7L1IGF8)

Pathway: cholesterol metabolism (steroid metabolism) in Rhinoptilus africanus.
